Organism: Cucumis sativus L.
Source: MapMan bin assignment (PLAZA 5.0)

Genes assigned to this bin (2):
- CsaV3_3G012880
- CsaV3_7G002450

MapMan bin: Vesicle trafficking > ER export trafficking > protein cargo receptor activities > P24 GPI-anchor protein cargo receptor complex > component p24-beta
Identifier: 22.1.2.1.1
Parent bin: Vesicle trafficking > ER export trafficking > protein cargo receptor activities > P24 GPI-anchor protein cargo receptor complex
